Isomerases: intramolecular transferases (EC 5.4) in the metabolic network rhea_COXBU of Coxiella burnetii (strain RSA 493 / Nine Mile phase I)

- phosphoglycerate mutase (2,3-diphosphoglycerate-independent): (2R)-2-phosphoglycerate <=> (2R)-3-phosphoglycerate [generic compartment 1]. Genes: yibO. EC 5.4.2.12
- tRNA pseudouridine(55) synthase: uridine(55) in tRNA <=> pseudouridine(55) in tRNA [generic compartment 1]. Genes: truB. EC 5.4.99.25
- phosphoglucosamine mutase: alpha-D-glucosamine 6-phosphate <=> alpha-D-glucosamine 1-phosphate [generic compartment 1]. Genes: glmM. EC 5.4.2.10
- glutamate-1-semialdehyde 2,1-aminomutase: (S)-4-amino-5-oxopentanoate <=> 5-aminolevulinate [generic compartment 1]. Genes: hemL. EC 5.4.3.8
